MapMan bin: Cell cycle organisation > DNA replication > telomere replication > telomere integrity maintenance complex > component CTC1
Species: Elaeis guineensis
Database: MapMan bin assignment (PLAZA 5.0)
Identifier: 13.2.5.2.3
Parent bin: Cell cycle organisation > DNA replication > telomere replication > telomere integrity maintenance complex

Genes assigned to this bin (1):
- p5.00_sc00005_p0125
